Flp/Tad pili in Adlercreutzia equolifaciens DSM 19450

Genome GCF_000478885.1 (Actinomycetota); 4 of 12 orthologous groups present.

- CpaB, Flp/Tad pilus assembly protein CpaB/RcpC (COG3745): AEQU_RS09275 (WP_022740670.1, 271 aa)
- CpaE, Flp/Tad pilus assembly ATPase CpaE/TadZ, contains N-terminal REC/TadZ_N domain (COG4963): AEQU_RS09270 (WP_022740669.1, 438 aa)
- CpaF, Flp/Tad pilus assembly ATPase CpaF/TadA (COG4962): AEQU_RS09265 (WP_022740668.1, 443 aa)
- TadB, Flp/Tad pilus assembly platform protein TadB (COG4965): AEQU_RS09255 (WP_022740666.1, 316 aa), AEQU_RS09260 (WP_041714677.1, 328 aa)
Not found in this genome: CpaA (COG4960), CpaC (COG4964), Flp (COG3847), RcpB (COG6008), TadC (COG2064), TadD (COG5010), TadE (COG4961), TadF (COG6007)
